One subsystem of AGORA2 Lactobacillus sanfranciscensis TMW 1 1304, a genome-scale metabolic model of Lactobacillus sanfranciscensis TMW 1 1304, version 2.01: 5 reactions and 6 genes.
Reactions are grouped by the subsystem they have in other AGORA2 strains.

- L-alanine <=> D-alanine in the cytoplasm. Alanine Racemase (EC 5.1.1.1), encoded by LSA_RS02045.
- 2 D-alanine + ATP => ADP + D-Alanyl-D-alanine + proton + hydrogenphosphate in the cytoplasm. D-alanine--D-alanine ligase (EC 6.3.2.4), no gene assigned.
- L-asparagine + Water => L-aspartate + Ammonium in the cytoplasm. L-Asparagine Amidohydrolase / Cyanoamino Acid Metabolism / Nitrogen Metabolism Ec:3.5.1.1 Ec:3.5.1.38, encoded by LSA_RS01450.
- L-aspartate + ATP + L-citrulline => AMP + N(omega)-(L-Arginino)succinate + proton + Diphosphate in the cytoplasm. Argininosuccinate Synthase (EC 6.3.4.5), encoded by LSA_RS05295.
- 2-Oxoglutarate + L-aspartate <=> L-glutamate + Oxaloacetate in the cytoplasm. Aspartate Transaminase (EC 2.6.1.1), encoded by LSA_RS01145 or LSA_RS00440 or LSA_RS04190.

Genes: LSA_RS02045, LSA_RS05295, LSA_RS01145, LSA_RS00440, LSA_RS04190, LSA_RS01450

Subsystem: Alanine and aspartate metabolism